D-glycero-D-manno-heptose 7-phosphate biosynthesis in Hufsiella arboris

Class: Carbohydrate biosynthesis. Proteins placed by automatic annotation (unreviewed entries).

Sub-pathway: D-glycero-alpha-D-manno-heptose 7-phosphate and D-glycero-beta-D-manno-heptose 7-phosphate from sedoheptulose 7-phosphate
Step 1 of 1: D-sedoheptulose-7-phosphate isomerase (EC 5.3.1.28). Genes: lpcA (GS399_02520, A0A7K1Y6S9)
  2 D-sedoheptulose 7-phosphate = D-glycero-alpha-D-manno-heptose 7-phosphate + D-glycero-beta-D-manno-heptose 7-phosphate [RHEA:27489]
